Coenzyme A biosynthesis in Staphylococcus saprophyticus subsp. saprophyticus ATCC 15305 = NCTC 7292

Class: Cofactor biosynthesis. Proteins placed by automatic annotation (unreviewed entries).

Sub-pathway: CoA from (R)-pantothenate
Step 3 of 5: phosphopantothenoylcysteine decarboxylase (EC 4.1.1.36); phosphopantothenate--cysteine ligase (CTP) (EC 6.3.2.5). Genes: coaBC (SSP1560, Q49WZ3)
  N-[(R)-4-phosphopantothenoyl]-L-cysteine + H(+) = (R)-4'-phosphopantetheine + CO2 [RHEA:16793]
  (R)-4'-phosphopantothenate + L-cysteine + CTP = N-[(R)-4-phosphopantothenoyl]-L-cysteine + CMP + diphosphate + H(+) [RHEA:19397]
